Sulfur metabolism in Streptococcus chosunensis
Subsystem of 1433516.3 (emmamglass/ProbioticsAndWomensHealth), a genome-scale metabolic model of Streptococcus chosunensis. It holds 4 reactions and 4 genes.
The model file names no subsystems; reactions are grouped by the subsystem or pathway that their identifiers have in BiGG, VMH, KEGG or MetaCyc, so a group may be only a fragment of its pathway.
Gene identifiers with a prefix, such as frc:KX01_414, appear to be sequence matches in KEGG and can belong to other species.

- HCN + H2S2O3 <=> Thiocyanate + H+ + Sulfite in the cytosol. thiosulfate:cyanide sulfurtranserase (EC 2.8.1.1), encoded by frc:KX01_414.
- Alkanesulfonate + O2 + FMNH2 <=> H2O + FMN + Sulfite + RCHO in the cytosol. alkanesulfonate, reduced-FMN:oxygen oxidoreductase (EC 1.14.14.5), encoded by pam:PANA_1376.
- H2O + 3-phosphoadenylylsulfate => Phosphate + APS in the cytosol. 3'-Phospho-5'-Adenylyl Sulfate 3'-Phosphohydrolase (EC 3.1.3.7), encoded by roc:HF520_08895 or std:SPPN_04645.
- H2O + Homocysteine => NH3 + H+ + 2-Oxobutyrate + H2S in the cytosol. L-Homocysteine Hydrogen-Sulfide-Lyase (Deaminating; 2-Oxobutanoate-Forming) (EC 4.4.1.2), no gene assigned.

Genes: frc:KX01_414, roc:HF520_08895, std:SPPN_04645, pam:PANA_1376